A KEGG organism pathway
Organism: Caulobacter henricii (Prokaryotes > Bacteria > Alphaproteobacteria > Caulobacter)
Derived from the reference map by orthology, which does not show that the pathway is active here.

Interactions and regulation (reference wiring, genes placed by orthology)
- AQ619_09090 [iscS] activates sseA.
- AQ619_00300 [moaD] binds AQ619_17995 [moeB].
- AQ619_00300 [moaD] activates AQ619_00305 [MOCS2B].
- AQ619_09090 [iscS] activates AQ619_17995 [moeB].

Genes
- AQ619_09090: aminotransferase [K04487; EC 2.8.1.7]
- sseA (AQ619_09730): 3-mercaptopyruvate sulfurtransferase [K01011; EC 2.8.1.1, 2.8.1.2]
- AQ619_13765: tRNA-specific 2-thiouridylase [K00566; EC 2.8.1.13]
- AQ619_00305: molybdenum cofactor biosynthesis protein MoaE [K03635; EC 2.8.1.12]
- AQ619_00295: cyclic pyranopterin phosphate synthase MoaA [K03639; EC 4.1.99.22]
- AQ619_00300: molybdopterin converting factor [K03636]
- AQ619_17995: molybdopterin biosynthesis protein MoeB [K21029; EC 2.7.7.80]
- moaC (AQ619_00315): molybdenum cofactor biosynthesis protein MoaC [K03637; EC 4.6.1.17]
- AQ619_00310: molybdenum cofactor biosynthesis protein B [K03638; EC 2.7.7.75]
- AQ619_09165: thiamine biosynthesis protein ThiS [K03154]

The pathway described above: Sulfur relay system - Caulobacter henricii
KEGG pathway chq04122
Class: Genetic Information Processing > Folding, sorting and degradation
